thiazole biosynthesis III (eukaryotes)

Organism: Corchorus capsularis
Source: CcapsularisCyc enzyme list, placed on PMN pathways by enzyme name (computationally predicted pathway/genome database)

Steps:
1. glycine + a [protein]-L-cysteine + NAD+ => 2-carboxylate-4-methyl-5-beta-(ethyl adenosine 5-diphosphate) thiazole + nicotinamide + a [protein]-2-aminoprop-2-enoate + 3 H2O + 2 H+ (EC 2.4.2.60; RXNQT-4300)
   enzyme: thiazole synthase (eucaryotic), encoded by CCACVL1_14483
2. 2-carboxylate-4-methyl-5-beta-(ethyl adenosine 5-diphosphate) thiazole + H2O => AMP + 4-methyl-5-(2-phosphooxyethyl)thiazole + CO2 + H+ (RXNQT-4301)
   enzyme: 4-methyl-5-(2-phosphonooxyethyl)thiazole synthase, encoded by CCACVL1_14483

Genes (1): CCACVL1_14483

Identifier: PWY-6909
Pathway class: Thiazole Biosynthesis
Part of: superpathway of thiamine diphosphate biosynthesis III (eukaryotes)
Linked pathways: 4-methyl-5-(2-phosphooxyethyl)thiazole -> thiamine diphosphate biosynthesis IV (eukaryotes)
Evidence in the reference record: experimental
References: PMID 8790291, 18652458, 22031445

Summary (from the reference record of this pathway):
General Background Thiamin diphosphate, also known as vitamin B1, is known to play a fundamental role in energy metabolism. It is an essential cofactor for a variety of enzymes such as transketolase, pyruvate dehydrogenase, pyruvate decarboxylase, and α-ketoglutarate dehydrogenase [PMID 15326535]. Its discovery followed from the original early research on the anti-beriberi factor found in rice bran. Beriberi, a neurological disease, was particularly prevalent in Asia, where the refining of rice resulted in the removal of the thiamin-containing husk. Thiamin is synthesized de novo by microorganisms, plants and some lower eukaryotes (e.g. Plasmodium), but not by higher eukaryotes, which must obtain it through their diet. About This Pathway Thiamin phosphate is formed by the coupling of two moieties, the pyrimidine 4-amino-2-methyl-5-(diphosphomethyl)pyrimidine and the thiazole 4-methyl-5-(2-phosphooxyethyl)thiazole, which are produced by two different pathways. This pathway describes the formation of the thiazole moiety in eukaryotes. Genetic studies in Saccharomyces cerevisiae have demonstrated that THI4 is the only gene required for thiamin thiazole formation [PMID 7941734]. The donor of the sulfur incorporated in adenylated thiazole was elusive for a long time. It has been shown that THI4 promotes a very unusual chemical reaction in which it acts as a co-substrate and supplies the sulfur through an iron-dependent transfer from an internal cysteine amino acid residue (Cys-205) to the reaction product. The reaction converts Cys-205 to 2-aminoprop-2-enoate and renders THI4 inactive. Hence, THI4 represents a single-turnover (suicide) enzyme [PMID 22031445]. Insofar THI4 resembles another single-turnover enzyme, i.e. 4-amino-2-methyl-5-phosphomethylpyrimidine synthase (THI5) which is involved in the pyrimidine moiety formation in Saccharomyces cerevisiae (see 4-amino-2-methyl-5-diphosphomethylpyrimidine biosynthesis (yeast)). The protein, overexpressed in Escherichia coli, copurified with its product (adenylated thiazole) and two additional adenylated intermediates that shed light on its complex mechanism [PMID 18652458]. Similarly, in the plant Arabidopsis thaliana the multifunctional protein THI1 is sufficient for thiazole production. While it has been shown that NAD and glycine are substrates for the enzyme, the exact source of sulfur for THI1 is still not known. The THI1 protein localizes to the chloroplasts, suggesting that this part of the pathway occurs in this organelle [PMID 11575719, 18048325, 17174261, 18332905]. However, THI1 can also localize to the mitochondria [PMID 11575719], and the downstream TPK1 and TPK2 enzymes are both cytosolic in Arabidopsis [PMID 17611796], suggesting that intermediates in the vitamin B1 biosynthesis pathway may need to be transported out of organelles for thiamine diphosphate synthesis to be completed.
